A KEGG organism pathway
Organism: Phreatobacter stygius (Prokaryotes > Bacteria > Alphaproteobacteria > Phreatobacter)
Genes are placed on KEGG's reference pathway by orthology. The organism may not use every step.

[Genes]
* xth (E8M01_10750): exodeoxyribonuclease III [K01142; EC 3.1.11.2]
* xth (E8M01_32315): exodeoxyribonuclease III [K01142; EC 3.1.11.2]
* xth (E8M01_33945): exodeoxyribonuclease III [K01142; EC 3.1.11.2]
* E8M01_20715: DNA-3-methyladenine glycosylase I [K01246; EC 3.2.2.20]
* E8M01_11705: DNA-3-methyladenine glycosylase 2 family protein [K01247; EC 3.2.2.21]
* ligA (E8M01_17400): NAD-dependent DNA ligase LigA [K01972; EC 6.5.1.2]
* polA (E8M01_15000): DNA polymerase I [K02335; EC 2.7.7.7]
* mutY (E8M01_13095): A\/G-specific adenine glycosylase [K03575; EC 3.2.2.31]
* recJ (E8M01_32575): single-stranded-DNA-specific exonuclease RecJ [K07462; EC 3.1.-.-]
* mutM (E8M01_14965): bifunctional DNA-formamidopyrimidine glycosylase\/DNA-(apurinic or apyrimidinic site) lyase [K10563; EC 3.2.2.23, 4.2.99.18]
* nth (E8M01_19515): endonuclease III [K10773; EC 3.2.2.-, 4.2.99.18]
* E8M01_22785: helix-turn-helix domain-containing protein [K13529; EC 3.2.2.21]
* E8M01_02850: uracil-DNA glycosylase [K21929; EC 3.2.2.27]
* E8M01_30000: uracil-DNA glycosylase [K21929; EC 3.2.2.27]

This pathway is Base excision repair - Phreatobacter stygius.
KEGG pathway pstg03410
Class: Genetic Information Processing > Replication and repair
